A KEGG organism pathway
Organism: Geobacillus kaustophilus (Prokaryotes > Bacteria > Bacilli > Geobacillus)
Projected from a reference pathway through KEGG orthologs, so not all of it need apply to this organism.

Reactions
2-Furoate => 2-Furoyl-CoA. ATP + 2-Furoate + CoA <=> AMP + Diphosphate + 2-Furoyl-CoA (R02986, EC 6.2.1.31). Catalysed by 2-furoate---CoA ligase: GKP17, GKP25.
2-Furoyl-CoA => S-(5-Hydroxy-2-furoyl)-CoA. 2-Furoyl-CoA + Acceptor + H2O <=> S-(5-Hydroxy-2-furoyl)-CoA + Reduced acceptor (R02987, EC 1.3.99.8). Catalysed by 2-furoyl-CoA dehydrogenase large subunit: GKP21; 2-furoyl-CoA dehydrogenase FAD binding subunit: GKP19; 2-furoyl-CoA dehydrogenase 2Fe-2S iron sulfur subunit: GKP18.
2-Oxoglutaryl-CoA => 2-Oxoglutarate. 2-Oxoglutaryl-CoA + H2O <=> 2-Oxoglutarate + CoA (R10210). Catalysed by 2-oxoglutaroyl-CoA hydrolase: GKP16.
2,5-Furandicarboxylate => 2-Furoate. 2,5-Furandicarboxylate <=> 2-Furoate + CO2 (R10213). Catalysed by 2,5-furandicarboxylate decarboxylase 1: GKP28.

This pathway is Furfural degradation - Geobacillus kaustophilus.
KEGG pathway gka00365
Class: Metabolism > Xenobiotics biodegradation and metabolism
